Pathway: Cyanoamino acid metabolism - Roseateles sp. DAIF2
KEGG pathway kia00460
Organism: Roseateles sp. DAIF2 (Prokaryotes > Bacteria > Betaproteobacteria > Roseateles)
Projected from a reference pathway through KEGG orthologs, so not all of it need apply to this organism.
Class: Metabolism > Metabolism of other amino acids

## Reactions
* L-Asparagine => L-Aspartate. L-Asparagine + H2O <=> L-Aspartate + Ammonia (R00485, EC 3.5.1.1). Catalysed by L-asparaginase: G8A07_13290; L-asparaginase / beta-aspartyl-peptidase: G8A07_05485.
* 3-Cyano-L-alanine => gamma-Glutamyl-beta-cyanoalanine. 3-Cyano-L-alanine + L-Glutamate <=> gamma-Glutamyl-beta-cyanoalanine + H2O (R03970, EC 2.3.2.2). Catalysed by gamma-glutamyltranspeptidase / glutathione hydrolase: ggt (G8A07_08375), G8A07_20860.
* 3-Aminopropiononitrile => gamma-Glutamyl-beta-aminopropiononitrile. 3-Aminopropiononitrile + L-Glutamate <=> gamma-Glutamyl-beta-aminopropiononitrile + H2O (R03971, EC 2.3.2.2). Catalysed by gamma-glutamyltranspeptidase / glutathione hydrolase: ggt, G8A07_20860.
* Glycine <=> L-Serine. 5,10-Methylenetetrahydrofolate + Glycine + H2O <=> Tetrahydrofolate + L-Serine (R00945, EC 2.1.2.1). Catalysed by glycine hydroxymethyltransferase: G8A07_02920, G8A07_13600.
